Glutathione biosynthesis in Zeaxanthinibacter enoshimensis

Class: Sulfur metabolism. Proteins placed by automatic annotation (unreviewed entries).

Sub-pathway: glutathione from L-cysteine and L-glutamate
Step 2 of 2: glutathione synthase (EC 6.3.2.3). Genes: gshB (CLV82_2040, A0A4R6TLF1)
  gamma-L-glutamyl-L-cysteine + glycine + ATP = glutathione + ADP + phosphate + H(+) [RHEA:13557]
